Phosphotransferase system (PTS) - Actinoalloteichus sp. GBA129-24
KEGG pathway acti02060
Organism: Actinoalloteichus sp. GBA129-24 (Prokaryotes > Bacteria > Actinomycetota > Actinoalloteichus)
Derived from the reference map by orthology, which does not show that the pathway is active here.
Class: Environmental Information Processing > Membrane transport

Interactions and regulation (reference wiring, genes placed by orthology)
  Key: -> activation, -| inhibition, => induced expression, =| repressed expression, --- binding, -+- dissociation, ..> indirect effect, -/- lost interaction, ... state change.
  UA75_30675 [ptsI] -> UA75_12175 [ptsH]/UA75_17210 [ptsH] (phosphorylation)
  UA75_12175 [ptsH]/UA75_17210 [ptsH] -> UA75_12195 [crr]; UA75_12180 [nagE] (phosphorylation)
  UA75_12195 [crr] is linked to D-Glucose 6-phosphate (relation type not given)
  UA75_12180 [nagE] is linked to N-Acetyl-D-glucosamine 6-phosphate (relation type not given)
  UA75_12195 [crr] is linked to Maltose 6'-phosphate/D-Glucose 6-phosphate (relation type not given)
  UA75_12195 [crr] is linked to Arbutin 6-phosphate/Salicin 6-phosphate/6-Phospho-beta-D-glucosyl-(1,4)-D-glucose (relation type not given)
  UA75_12195 [crr] is linked to N-Acetylmuramic acid 6-phosphate (relation type not given)
  UA75_12195 [crr] is linked to alpha,alpha'-Trehalose 6-phosphate (relation type not given)
  UA75_12175 [ptsH]/UA75_17210 [ptsH] -> UA75_17215 [fruA]/UA75_17220 [fruB] (phosphorylation)
  D-Glucose is linked to UA75_12195 [crr] (relation type not given)
  UA75_17225 [fruK]/UA75_23995 [fruK] is linked to beta-D-Fructose 1,6-bisphosphate (relation type not given)
  N-Acetyl-D-glucosamine is linked to UA75_12180 [nagE] (relation type not given)
  Maltose/D-Glucose is linked to UA75_12195 [crr] (relation type not given)
  Arbutin/Salicin/Cellobiose is linked to UA75_12195 [crr] (relation type not given)
  alpha,alpha-Trehalose is linked to UA75_12195 [crr] (relation type not given)
  N-Acetylmuramate is linked to UA75_12195 [crr] (relation type not given)

Genes
  UA75_30675: phosphoenolpyruvate-protein kinase (PTS system EI component) [K08483; EC 2.7.3.9]
  UA75_12175: phosphotransferase system HPr (HPr) family protein [K02784]
  UA75_17210: phosphotransferase system HPr (HPr) family protein [K02784]
  UA75_12195: PTS system, glucose subfamily, IIA component [K02777; EC 2.7.1.-]
  UA75_12180: PTS system, N-acetylglucosamine-specific IIBC subunit [K02804; EC 2.7.1.193]
  UA75_17215: phosphotransferase system, fructose IIC component [K02770; EC 2.7.1.202]
  UA75_17220: PTS IIA-like nitrogen-regulatory protein PtsN [K02768; EC 2.7.1.202]
  UA75_17225: 1-phosphofructokinase [K00882; EC 2.7.1.56]
  UA75_23995: fructose-1-phosphate kinase/fructose-6-phosphate kinase [K00882; EC 2.7.1.56]
